Glycerolipid metabolism - Sphingobium amiense
KEGG pathway sami00561
Organism: Sphingobium amiense (Prokaryotes > Bacteria > Alphaproteobacteria > Sphingobium)
The steps and any description are KEGG's general ones. This genome's genes are matched to them by orthology.
Class: Metabolism > Lipid metabolism

Reactions
* 1-Acyl-sn-glycerol 3-phosphate => Phosphatidate. Phosphatidate + CoA <=> 1-Acyl-sn-glycerol 3-phosphate + Acyl-CoA (R02241, EC 2.3.1.51). Catalysed by 1-acyl-sn-glycerol-3-phosphate acyltransferase: SAMIE_1033010.
* Glycerol => sn-Glycerol 3-phosphate. ATP + Glycerol <=> ADP + sn-Glycerol 3-phosphate (R00847, EC 2.7.1.30). Catalysed by glycerol kinase: SAMIE_1017070.
* Acyl phosphate + sn-Glycerol 3-phosphate => 1-Acyl-sn-glycerol 3-phosphate. Acyl phosphate + sn-Glycerol 3-phosphate <=> 1-Acyl-sn-glycerol 3-phosphate + Orthophosphate (R12241, EC 2.3.1.275). Catalysed by acyl phosphate:glycerol-3-phosphate acyltransferase: SAMIE_1007780.
* Digalactosyl-diacylglycerol => 1,2-Diacyl-3-beta-D-galactosyl-sn-glycerol. Digalactosyl-diacylglycerol + H2O <=> 1,2-Diacyl-3-beta-D-galactosyl-sn-glycerol + D-Galactose (R04470, EC 3.2.1.22). Catalysed by alpha-galactosidase: SAMIE_1002470, SAMIE_1002550, SAMIE_1034070.
* 1,2-Diacyl-sn-glycerol => 1,2-Diacyl-3-alpha-D-glucosyl-sn-glycerol. UDP-glucose + 1,2-Diacyl-sn-glycerol <=> UDP + 1,2-Diacyl-3-alpha-D-glucosyl-sn-glycerol (R10850, EC 2.4.1.337). Catalysed by 1,2-diacylglycerol 3-alpha-glucosyltransferase/glucuronosyltransferase: SAMIE_1016840.
* D-Glyceraldehyde <=> D-Glycerate. D-Glyceraldehyde + NAD+ + H2O <=> D-Glycerate + NADH + H+ (R01752, EC 1.2.1.3). Catalysed by aldehyde dehydrogenase (NAD+): SAMIE_1019030, SAMIE_1034750, hqdC (SAMIE_4000320).
* D-Glycerate => 3-Phospho-D-glycerate. ATP + D-Glycerate <=> ADP + 3-Phospho-D-glycerate (R01514, EC 2.7.1.31). Catalysed by D-glycerate 3-kinase: SAMIE_1021780.
* Acyl-[acyl-carrier protein] => Acyl phosphate. Acyl-[acyl-carrier protein] + Orthophosphate <=> Acyl phosphate + Acyl-carrier protein (R12240, EC 2.3.1.274). Catalysed by phosphate acyltransferase: SAMIE_1027410.
